Lipoprotein biosynthesis (signal peptide cleavage) in Granulicatella balaenopterae

Class: Protein modification. Proteins placed by automatic annotation (unreviewed entries).

Other members. Genes: lspA (SAMN05421767_11128, A0A1H9K085)
